One subsystem of Gemmobacter-aquarius (paromita98/RECONSTRUCTION-OF-GENOME-SCALE-METABOLIC-MODEL), a genome-scale metabolic model of Paragemmobacter aquarius: 13 reactions and 1 gene.

1. 4-Carboxymethylenebut-2-en-4-olide lactonohydrolase, EC 3.1.1.45
   H2O + 4-Carboxymethylenebut-2-en-4-olide -> H+ + Maleylacetate  (cytosol)

2. 3-oxoadipate:NAD+ oxidoreductase, EC 1.3.1.32
   H+ + NADH + Maleylacetate -> NAD + 3-Oxoadipate  (cytosol)
   Genes: NZ_CP028918_1_301839_302882

3. 3-oxoadipate:NADP+ oxidoreductase, EC 1.3.1.32
   H+ + NADPH + Maleylacetate -> NADP + 3-Oxoadipate  (cytosol)
   Genes: NZ_CP028918_1_301839_302882

4. 5-fluoromuconolactone lactonohydrolase, EC 3.1.1.45
   H2O + 5-Fluoromuconolactone <-> 2 H+ + F- + Maleylacetate  (cytosol)

5. 4-fluoromuconolactone lactonohydrolase, EC 3.1.1.45
   H2O + 4-Fluoromuconolactone <-> 2 H+ + F- + Maleylacetate  (cytosol)

6. Protoanemonin lactonohydrolase, EC 3.1.1.45
   H2O + Protoanemonin -> H+ + cis-Acetylacrylate  (cytosol)

7. rxn03801, EC 3.1.1.45
   H2O + cis-2-Chlorodienelactone -> H+ + 2-Chloromaleylacetate  (cytosol)

8. 4-carboxymethylenebut-2-en-4-olide lactonohydrolase, EC 3.1.1.45
   H2O + 2,5-Dichloro-carboxymethylenebut-2-en-4-olide -> H+ + 2,5-Dichloro-4-oxohex-2-enedioate  (cytosol)

9. 4-carboxymethylenebut-2-en-4-olide lactonohydrolase, EC 3.1.1.45
   H2O + trans-4-Carboxymethylenebut-2-en-4-olide -> H+ + Maleylacetate  (cytosol)

10. 2,3,5-trichlorodienelactone lactonohydrolase, EC 3.1.1.45
   H2O + 2,3,5-Trichlorodienelactone -> H+ + 2,3,5-Trichloromaleylacetate  (cytosol)

11. dienelactone hydrolase, EC 3.1.1.45
   H2O + 3-Chloro-2-methyldienelactone -> H+ + 3-Chloro-2-methylmaleylacetate  (cytosol)

12. dienelactone hydrolase, EC 3.1.1.45
   H2O + 2-Chloro-5-methyl-cis-dienelactone -> H+ + 2-Chloro-5-methylmaleylacetate  (cytosol)

13. maleylacetate reductase, EC 1.3.1.32
   H+ + NADH + 5-Methylmaleylacetate -> NAD + 2-Methyl-3-oxoadipate  (cytosol)
   Genes: NZ_CP028918_1_301839_302882

Subsystem: 3,5-dichlorocatechol degradation